Organism: Campylobacter curvus 525.92. Proteins placed by automatic annotation (unreviewed entries).

Sub-pathway: isopentenyl diphosphate from 1-deoxy-D-xylulose 5-phosphate
Step 3 of 6: 4-(cytidine 5'-diphospho)-2-C-methyl-D-erythritol kinase (EC 2.7.1.148). Genes: ispE (CCV52592_0696, A7GZ95)
  4-CDP-2-C-methyl-D-erythritol + ATP = 4-CDP-2-C-methyl-D-erythritol 2-phosphate + ADP + H(+) [RHEA:18437]

Pathway: isopentenyl diphosphate biosynthesis via DXP pathway (isoprenoid biosynthesis) in Campylobacter curvus 525.92.
